# Viral life cycle - HIV-1 - Christiangramia forsetii
KEGG pathway gfo03250
Organism: Christiangramia forsetii (Prokaryotes > Bacteria > Bacteroidota > Christiangramia)
Genes are placed on KEGG's reference pathway by orthology. The organism may not use every step.
Class: Genetic Information Processing > Information processing in viruses

Genes:
GFO_1007: cyclophilin-type peptidyl-prolyl cis-trans isomerase [K03767; EC 5.2.1.8]
GFO_2538: cyclophilin/FKBP-type peptidyl-prolyl cis-trans isomerase [K03767; EC 5.2.1.8]
